Organism: Tripterygium wilfordii
Source: MapMan bin assignment (PLAZA 5.0)

Genes assigned to this bin (1):
- TWI81G0688

MapMan bin: Polyamine metabolism > putrescine biosynthesis > plastidial/nuclear pathway > agmatine iminohydrolase
Identifier: 8.1.1.2
Parent bin: Polyamine metabolism > putrescine biosynthesis > plastidial/nuclear pathway
